Organism: Homo sapiens

Components:
- VPS37C (Vacuolar protein sorting-associated protein 37C, UniProt A5D8V6)
- UMAD1 (UBAP1-MVB12-associated (UMA)-domain containing protein 1, UniProt C9J7I0)
- CHMP2A (Charged multivesicular body protein 2a, UniProt O43633)
- PSPN (Persephin, UniProt O60542)
- PDCD6 (Programmed cell death protein 6, UniProt O75340)
- IST1 (IST1 homolog, UniProt P53990)
- CHMP1B (Charged multivesicular body protein 1b, UniProt Q7LBR1)
- VPS37A (Vacuolar protein sorting-associated protein 37A, UniProt Q8NEZ2)
- PDCD6IP (Programmed cell death 6-interacting protein, UniProt Q8WUM4)
- MITD1 (MIT domain-containing protein 1, UniProt Q8WV92)
- MVB12A (Multivesicular body subunit 12A, UniProt Q96EY5)
- TSG101 (Tumor susceptibility gene 101 protein, UniProt Q99816)
- CHMP4A (Charged multivesicular body protein 4a, UniProt Q9BY43)
- GLIS2 (Zinc finger protein GLIS2, UniProt Q9BZE0)
- PTPN23 (Tyrosine-protein phosphatase non-receptor type 23, UniProt Q9H3S7)
- CHMP4B (Charged multivesicular body protein 4b, UniProt Q9H444)
- MVB12B (Multivesicular body subunit 12B, UniProt Q9H7P6)
- VPS37B (Vacuolar protein sorting-associated protein 37B, UniProt Q9H9H4)
- CHMP1A (Charged multivesicular body protein 1a, UniProt Q9HD42)
- TAS2R7 (Taste receptor type 2 member 7, UniProt Q9NYW3)
- UBAP1 (Ubiquitin-associated protein 1, UniProt Q9NZ09)
- CHMP5 (Charged multivesicular body protein 5, UniProt Q9NZZ3)
- SPAST (Spastin, UniProt Q9UBP0)
- BAZ2B (Bromodomain adjacent to zinc finger domain protein 2B, UniProt Q9UIF8)
- VPS28 (Vacuolar protein sorting-associated protein 28 homolog, UniProt Q9UK41)
- CHMP2B (Charged multivesicular body protein 2b, UniProt Q9UQN3)
- VPS9D1 (VPS9 domain-containing protein 1, UniProt Q9Y2B5)
- CHMP3 (Charged multivesicular body protein 3, UniProt Q9Y3E7)
- CD2AP (CD2-associated protein, UniProt Q9Y5K6)
- CAPN7 (Calpain-7, UniProt Q9Y6W3)

hu.MAP: huMAP3_13805.1
Evidence: machine learning method evidence used in automatic assertion (ECO:0008004)

Complex: Predicted complex BAZ2B-CAPN7-CD2AP-CHMP1A and others
Complex Portal accession: CPX-21196